A KEGG organism pathway
Organism: Chondrinema litorale (Prokaryotes > Bacteria > Bacteroidota > Chondrinema)
Derived from the reference map by orthology, which does not show that the pathway is active here.

Genes
  secY (OQ292_11010): preprotein translocase subunit SecY [K03076]
  secE (OQ292_06215): preprotein translocase subunit SecE [K03073]
  secG (OQ292_01325): preprotein translocase subunit SecG [K03075]
  secDF (OQ292_10720): protein translocase subunit SecDF [K12257]
  yajC (OQ292_08240): preprotein translocase subunit YajC [K03210]
  yidC (OQ292_17280): membrane protein insertase YidC [K03217]
  secA (OQ292_08525): preprotein translocase subunit SecA [K03070; EC 7.4.2.8]
  ffh (OQ292_14730): signal recognition particle protein [K03106; EC 3.6.5.4]
  ftsY (OQ292_17795): signal recognition particle-docking protein FtsY [K03110]
  OQ292_10565: ArsA family ATPase [K01551; EC 7.3.2.7, 7.3.-.-]
  OQ292_13650: twin-arginine translocase TatA/TatE family subunit [K03116]
  tatC (OQ292_11865): twin-arginine translocase subunit TatC [K03118]
  tatC (OQ292_25305): twin-arginine translocase subunit TatC [K03118]
  lepB (OQ292_15715): signal peptidase I [K03100; EC 3.4.21.89]
  lepB (OQ292_16535): signal peptidase I [K03100; EC 3.4.21.89]
  lepB (OQ292_25950): signal peptidase I [K03100; EC 3.4.21.89]
  OQ292_04125: lipoprotein signal peptidase [K03101; EC 3.4.23.36]
  OQ292_06935: lipoprotein signal peptidase [K03101; EC 3.4.23.36]

Name of this pathway: Protein export - Chondrinema litorale
KEGG pathway clit03060
Class: Genetic Information Processing > Folding, sorting and degradation
